A KEGG organism pathway
Organism: Anaerostipes caccae (Prokaryotes > Bacteria > Clostridia > Anaerostipes)
Projected from a reference pathway through KEGG orthologs, so not all of it need apply to this organism.

## Interactions and regulation (reference wiring, genes placed by orthology)
- EYQ97_13240 [nagZ] indirectly inhibits EYQ97_09050 [blaI] group (EYQ97_09050 [blaI], EYQ97_12005 [blaI], EYQ97_13425 [blaI], EYQ97_14875 [blaI]).
- EYQ97_16775 [bla2] inhibits beta-Lactam antibiotics.
- beta-Lactam antibiotics inhibits EYQ97_11300 [mrcA], EYQ97_06510 [mrdA] and EYQ97_05120 [acrB].
- beta-Lactam antibiotics activates blaR1/EYQ97_14865 [blaR1]/EYQ97_14870 [blaR1].
- blaR1/EYQ97_14865 [blaR1]/EYQ97_14870 [blaR1] inhibits EYQ97_09050 [blaI] group.

## Genes
- EYQ97_13240: glycosyl hydrolase family 3 [K01207; EC 3.2.1.52]
- blaR1 (EYQ97_13430): BlaR1 family beta-lactam sensor/signal transducer [K02172]
- EYQ97_14865: M56 family metallopeptidase [K02172]
- EYQ97_14870: M56 family metallopeptidase [K02172]
- EYQ97_09050: penicillinase repressor [K02171]
- EYQ97_12005: penicillinase repressor [K02171]
- EYQ97_13425: BlaI/MecI/CopY family transcriptional regulator [K02171]
- EYQ97_14875: penicillinase repressor [K02171]
- EYQ97_05120: swarming motility protein SwrC [K18138]
- EYQ97_11300: transglycosylase [K05366; EC 2.4.99.28, 3.4.16.4]
- EYQ97_06510: peptidase [K05515; EC 3.4.16.4]
- EYQ97_16775: MBL fold metallo-hydrolase [K17837; EC 3.5.2.6]

Name of this pathway: beta-Lactam resistance - Anaerostipes caccae
KEGG pathway acac01501
Class: Human Diseases > Drug resistance: antimicrobial
